DNA replication in Sandaracinomonas limnophila

Class: Genetic information processing. Proteins placed by automatic annotation (unreviewed entries).

Member: ribonucleoside-diphosphate reductase (EC 1.17.4.1). Genes: EOJ36_10575 (A0A437PN80)
  a 2'-deoxyribonucleoside 5'-diphosphate + [thioredoxin]-disulfide + H2O = a ribonucleoside 5'-diphosphate + [thioredoxin]-dithiol [RHEA:23252]
Other members. Genes: EOJ36_04610 (A0A437PTW4)
